MapMan bin: RNA biosynthesis > organelle machinery > transcriptional regulation > basal transcription factor (Sigma)
Species: Spirodela polyrhiza
Database: MapMan bin assignment (MapMan store resource 545)
Identifier: 15.6.2.1
Parent bin: RNA biosynthesis > organelle machinery > transcriptional regulation

Genes assigned to this bin (6):
spipo0g0024300, spipo11g0002500, spipo11g0003700, spipo14g0021700, spipo5g0077900, spipo8g0038900
